Hydrolases: acting on carbon-nitrogen bonds, other than peptide bonds (EC 3.5) in the metabolic network rhea_ORYSJ of Oryza sativa subsp. japonica (Rice)

- ureidoglycolate amidohydrolase: CO2 + glyoxylate + 2 NH4(+) <=> 2 H(+) + (S)-ureidoglycolate + H2O [generic compartment 1]. Genes: LOC_Os12g40550. EC 3.5.1.116
- allantoate deiminase: CO2 + NH4(+) + (S)-2-ureidoglycine <=> 2 H(+) + allantoate + H2O [generic compartment 1]. Genes: LOC4341777. EC 3.5.3.9
- allantoinase: H(+) + allantoate <=> (S)-allantoin + H2O [generic compartment 1]. Genes: LOC4337428. EC 3.5.2.5
- (S)-ureidoglycine aminohydrolase: NH4(+) + (S)-ureidoglycolate <=> (S)-2-ureidoglycine + H2O [generic compartment 1]. Genes: LOC_Os07g31270. EC 3.5.3.26
- amidase: NH4(+) + a monocarboxylate <=> a monocarboxylic acid amide + H2O [generic compartment 1]. Genes: AMI1. EC 3.5.1.4
- ceramidase: an N-acylsphing-4-enine + H2O <=> sphing-4-enine + a fatty acid [generic compartment 1]. Genes: LOC_Os01g43520. EC 3.5.1.23
- nitrilase: a nitrile + 2 H2O <=> NH4(+) + a carboxylate [generic compartment 1]. Genes: LOC_Os02g42350. EC 3.5.5.1
- peptide deformylase: N-terminal N-formyl-L-methionyl-[peptide] + H2O <=> N-terminal L-methionyl-[peptide] + formate [generic compartment 1]. Genes: LOC_Os01g37510 or LOC_Os01g45070. EC 3.5.1.88
- (9Z,12Z)-octadecadienoate + ethanolamine <=> N-(9Z,12Z-octadecadienoyl)-ethanolamine + H2O [generic compartment 1]. Genes: FAAH. EC 3.5.1.99
- N-hexadecanoylethanolamine + H2O <=> hexadecanoate + ethanolamine [generic compartment 1]. Genes: FAAH. EC 3.5.1.60, 3.5.1.99
- fatty acid amide hydrolase: ethanolamine + dodecanoate <=> N-dodecanoylethanolamine + H2O [generic compartment 1]. Genes: FAAH. EC 3.5.1.99
- protein N-terminal glutamine amidohydrolase: N-terminal L-glutamyl-[protein] + NH4(+) <=> N-terminal L-glutaminyl-[protein] + H2O [generic compartment 1]. Genes: LOC_Os05g32190. EC 3.5.1.122
- histone deacetylase: N(6)-acetyl-L-lysyl-[histone] + H2O <=> L-lysyl-[histone] + acetate [generic compartment 1]. Genes: HDA702 or LOC4328720 or LOC4328717. EC 3.5.1.98
- AMP deaminase: IMP + NH4(+) <=> AMP + H(+) + H2O [generic compartment 1]. Genes: LOC4344386. EC 3.5.4.6
- urease: hydrogencarbonate + 2 NH4(+) <=> urea + H(+) + 2 H2O [generic compartment 1]. Genes: LOC_Os12g13270. EC 3.5.1.5
- cyanoalanine nitrilase: 3-cyano-L-alanine + 2 H2O <=> L-aspartate + NH4(+) [generic compartment 1]. Genes: LOC_Os02g42350. EC 3.5.5.4
- GTP cyclohydrolase II: GTP + 4 H2O <=> 2,5-diamino-6-hydroxy-4-(5-phosphoribosylamino)-pyrimidine + 3 H(+) + formate + 2 phosphate [generic compartment 1]. Genes: LOC_Os08g37605 or J023020F21 or LOC4339017. EC 3.5.4.25
- arginase: urea + L-ornithine <=> L-arginine + H2O [generic compartment 1]. Genes: LOC4334912. EC 3.5.3.1
- N-carbamoylputrescine amidase: putrescine + CO2 + NH4(+) <=> N-carbamoylputrescine + 2 H(+) + H2O [generic compartment 1]. Genes: LOC4329560. EC 3.5.1.53
- dihydroorotase: (S)-dihydroorotate + H2O <=> N-carbamoyl-L-aspartate + H(+) [generic compartment 1]. Genes: LOC_Os01g54370. EC 3.5.2.3
